L-proline degradation into L-glutamate in Pseudomonas tructae

Class: Amino-acid degradation. Proteins placed by automatic annotation (unreviewed entries).

Sub-pathway: L-glutamate from L-proline
Step 2 of 2: L-glutamate gamma-semialdehyde dehydrogenase (EC 1.2.1.88); proline dehydrogenase (EC 1.5.5.2). Genes: putA (EXN22_03755, A0A411MDD4)
  L-glutamate 5-semialdehyde + NAD(+) + H2O = L-glutamate + NADH + 2 H(+) [RHEA:30235]
  L-proline + a quinone = (S)-1-pyrroline-5-carboxylate + a quinol + H(+) [RHEA:23784]
